Benzoate degradation - Plesiomonas shigelloides
KEGG pathway pshi00362
Organism: Plesiomonas shigelloides (Prokaryotes > Bacteria > Enterobacteria > Plesiomonas)
The steps and any description are KEGG's general ones. This genome's genes are matched to them by orthology.
Only part of this genome's gene assignments is listed here.
Class: Metabolism > Xenobiotics biodegradation and metabolism

Reactions
  Cyclohexane-1-carboxylate => trans-4-Hydroxycyclohexanecarboxylate. Cyclohexane-1-carboxylate + 2 Reduced ferredoxin + Oxygen + 2 H+ <=> trans-4-Hydroxycyclohexanecarboxylate + 2 Oxidized ferredoxin + H2O (R13327, EC 1.14.15.40). Catalysed by ferredoxin, 2Fe-2S: fdx (SAMEA2665130_0569).
  3-Oxoadipyl-CoA => Succinyl-CoA + Acetyl-CoA. Succinyl-CoA + Acetyl-CoA <=> CoA + 3-Oxoadipyl-CoA (R00829, EC 2.3.1.16). Catalysed by acetyl-CoA acyltransferase: fadI (SAMEA2665130_0901), fadA (SAMEA2665130_3049).
  3-Hydroxypimeloyl-CoA => 3-Oxopimeloyl-CoA. 3-Hydroxypimeloyl-CoA + NAD+ <=> 3-Oxopimeloyl-CoA + NADH + H+ (R05305, EC 1.1.1.35). Catalysed by 3-hydroxyacyl-CoA dehydrogenase / enoyl-CoA hydratase / 3-hydroxybutyryl-CoA epimerase: fadJ (SAMEA2665130_0902); 3-hydroxyacyl-CoA dehydrogenase / enoyl-CoA hydratase / 3-hydroxybutyryl-CoA epimerase / enoyl-CoA isomerase: fadB (SAMEA2665130_3048).
  3-Oxopimeloyl-CoA => Glutaryl-CoA. 3-Oxopimeloyl-CoA + CoA <=> Glutaryl-CoA + Acetyl-CoA (R05586, EC 2.3.1.16). Catalysed by acetyl-CoA acyltransferase: fadI, fadA.
  Crotonoyl-CoA => (S)-3-Hydroxybutanoyl-CoA. (S)-3-Hydroxybutanoyl-CoA <=> Crotonoyl-CoA + H2O (R03026, EC 4.2.1.17). Catalysed by 3-hydroxyacyl-CoA dehydrogenase / enoyl-CoA hydratase / 3-hydroxybutyryl-CoA epimerase: fadJ; 3-hydroxyacyl-CoA dehydrogenase / enoyl-CoA hydratase / 3-hydroxybutyryl-CoA epimerase / enoyl-CoA isomerase: fadB.
  Acetoacetyl-CoA => Acetyl-CoA. 2 Acetyl-CoA <=> CoA + Acetoacetyl-CoA (R00238, EC 2.3.1.16, 2.3.1.9). Catalysed by acetyl-CoA C-acetyltransferase: thlA (SAMEA2665130_2024); acetyl-CoA acyltransferase: fadI, fadA.
